Slfn8
Organism: Mus musculus (translated from human by orthology)
Evidence: text mining, prediction, high-throughput screens or automatic expansion of pathway diagrams; not curated as such by hand
Identifier: B1ARD8
Protein name: Schlafen family member 8

Text-mined or predicted regulation:
Transcription factors without a cited paper, each regulates transcription of Slfn8: Cebpa, E2f1, E2f4, Stat1, Tfap2c [PAZAR, DoRothEA confidence D]; Ctcf [ENCODE-distal, PAZAR, DoRothEA confidence D]; Pcgf2 [ReMap, DoRothEA confidence D]